Fatty acid oxidation in Caenorhabditis elegans (part 1 of 3)
Subsystem of Worm-GEM, a genome-scale metabolic model of Caenorhabditis elegans, version 2.1.0. It holds 373 reactions and 52 genes.

1. Transport into the Mitochondria (Carnitine)
   docosatetraenoylcarnitine [cytosol] <-> docosatetraenoylcarnitine [mitochondria]
   Genes: dif-1

2. Aldehyde Dehydrogenase (Pristanal, NAD), EC 1.2.1.-
   2(S)-pristanal + H2O + NAD+ -> 2 H+ + NADH + (2S)-pristanic acid  (cytosol)
   Genes: alh-4 or alh-5
   Evidence: PMID 11591435, 8528251

3. Transport into the Mitochondria (Carnitine)
   eicosanoylcarnitine [cytosol] <-> eicosanoylcarnitine [mitochondria]
   Genes: dif-1

4. C160 Transport into the Mitochondria
   L-palmitoylcarnitine [cytosol] <-> L-palmitoylcarnitine [mitochondria]
   Genes: dif-1
   Evidence: PMID 14598172

5. C161 Transport into the Mitochondria, EC 2.3.1.21
   palmitoleoyl-carnitine [cytosol] <-> palmitoleoyl-carnitine [mitochondria]
   Genes: dif-1

6. C180 Transport into the Mitochondria
   stearoylcarnitine [cytosol] <-> stearoylcarnitine [mitochondria]
   Genes: dif-1
   Evidence: PMID 14598172

7. Arachidonic Acid Transport into the Mitochondria
   arachidonyl-carnitine [cytosol] <-> arachidonyl-carnitine [mitochondria]
   Genes: dif-1
   Evidence: PMID 14598172

8. C226 Transport into the Mitochondria
   docosahexaenoylcarnitine [cytosol] <-> docosahexaenoylcarnitine [mitochondria]
   Evidence: PMID 14598172

9. Transport into the Mitochondria (Carnitine)
   (7Z,10Z,13Z,16Z,19Z)-docosapentaenoylcarnitine [cytosol] <-> (7Z,10Z,13Z,16Z,19Z)-docosapentaenoylcarnitine [mitochondria]
   Genes: dif-1

10. Transport into the Mitochondria (Carnitine), EC 3.5.4.12
   (4Z,7Z,10Z,13Z,16Z)-docosapentaenoylcarnitine [cytosol] <-> (4Z,7Z,10Z,13Z,16Z)-docosapentaenoylcarnitine [mitochondria]
   Genes: dif-1

11. Transport into the Mitochondria (Carnitine)
   eicosatrienoylcarnitine [cytosol] <-> eicosatrienoylcarnitine [mitochondria]
   Genes: dif-1

12. Transport of 2, 6 Dimethylheptanoyl Carnitine, Mitochondrial, EC 2.5.1.1
   2,6-dimethylheptanoyl-carnitine [cytosol] <-> 2,6-dimethylheptanoyl-carnitine [mitochondria]

13. 4, 8 Dimethylnonanoyl Carnitine Transport, Mitochondrial, EC 2.3.1.21
   4,8-dimethylnonanoylcarnitine [cytosol] <-> 4,8-dimethylnonanoylcarnitine [mitochondria]
   Evidence: PMID 9299016, 9819701

14. Transport of 8Z,11Z,14Z,17Z-Eicosatetraenoylcarnitine, Mitochondrial
   (8Z,11Z,14Z,17Z)-eicosatetraenoylcarnitine [cytosol] <-> (8Z,11Z,14Z,17Z)-eicosatetraenoylcarnitine [mitochondria]
   Genes: dif-1

15. Fatty-Acyl-Acp Hydrolase, EC 3.1.2.14
   H2O + linoleic acid ACP (all cis) <-> [ACP] + H+ + linoleate  (cytosol)
   Evidence: PMID 9159116

16. Fatty-Acyl-Acp Hydrolase, EC 3.1.2.14
   H2O + linoelaidic acid ACP (all trans) <-> (6Z,9Z)-octadecadienoic acid + [ACP] + H+  (cytosol)
   Evidence: PMID 9159116

17. fatty-acid-CoA ligase, EC 6.2.1.3
   ATP + CoA + elaidate -> (2E)-octadecenoyl-CoA + AMP + PPi  (cytosol)
   Genes: acs-13
   Evidence: PMID 15292367

18. Carnitine O-Palmitoyltransferase, EC 2.3.1.21
   (2E)-octadecenoyl-CoA + L-carnitine <-> (9E)-octadecenoylcarnitine + CoA  (cytosol)
   Genes: cpt-1

19. Transport of (9E)-Octadecenoylcarnitine, Mitochondrial, EC 2.3.1.21
   (9E)-octadecenoylcarnitine [cytosol] <-> (9E)-octadecenoylcarnitine [mitochondria]
   Genes: dif-1

20. Carnitine Transferase, EC 2.6.1.1
   (9E)-octadecenoylcarnitine + CoA <-> (2E)-octadecenoyl-CoA + L-carnitine  (mitochondria)
   Genes: cpt-2

21. C161 Transport into the Mitochondria, EC 2.3.1.21
   CoA + hexadecenoylcarnitine(9) <-> (2E)-hexadecenoyl-CoA + L-carnitine  (mitochondria)
   Genes: cpt-2

22. Beta Oxidation Fatty Acid, EC 4.2.1.74
   (2E)-hexadecenoyl-CoA + 4 CoA + 3 FAD + 4 H2O + 4 NAD+ -> 4 acetyl-CoA + 3 FADH2 + 4 H+ + 4 NADH + octanoyl-CoA  (mitochondria)
   Genes: acdh-10 or acdh-8

23. acetyl-CoA C-acyltransferase, EC 2.3.1.16
   CoA + 3-oxo-cis-8-tetradecenoyl-CoA <-> acetyl-CoA + cis-6-dodecenoyl-CoA  (mitochondria)
   Genes: ech-1.1 or ech-1.2 or hadb-1 or acaa-2
   Evidence: PMID 10407780, 7775433

24. acyl-CoA oxidase, EC 1.3.3.6
   O2 + cis-6-dodecenoyl-CoA -> H2O2 + trans,cis-lauro-2,6-dienoyl-CoA  (mitochondria)
   Genes: acdh-12
   Evidence: PMID 11356164, 7775433

25. trans-oct-2-enoyl-CoA reductase, EC 1.3.1.38
   NADP+ + octanoyl-CoA <-> (2E)-octenoyl-CoA + H+ + NADPH  (mitochondria)
   Genes: mecr-1
   Evidence: PMID 12654921

26. trans-hexadec-2-enoyl-CoA reductase, EC 1.3.1.38
   NADP+ + palmitoyl-CoA <-> (2E)-hexadecenoyl-CoA + H+ + NADPH  (mitochondria)
   Genes: mecr-1
   Evidence: PMID 12654921

27. Transport of octadecenoyl-CoA into Mitochondrial Matrix, EC 2.3.1.21
   CoA + octadecenoylcarnitine(5) <-> L-carnitine + oleoyl-CoA  (mitochondria)
   Genes: cpt-2
   Evidence: PMID 1528846, 1988962

28. Carnitine Transferase, EC 2.3.1.21
   CoA + hexacosanoylcarnitine <-> hexacosanoyl-CoA + L-carnitine  (mitochondria)
   Genes: cpt-2

29. Transport into the Mitochondria (Carnitine), EC 2.3.1.21
   CoA + tetracosanoylcarnitine <-> L-carnitine + tetracosanoyl-CoA  (mitochondria)
   Genes: cpt-2

30. Carnitine Transferase, EC 2.3.1.21
   CoA + Alpha-Linolenyl Carnitine <-> L-carnitine + linolenoyl-CoA  (mitochondria)
   Genes: cpt-2

31. Carnitine Transferase, EC 2.1.1.28
   (15Z)-tetracosenoylcarnitine + CoA <-> (15Z)-tetracosenoyl-CoA + L-carnitine  (mitochondria)
   Genes: cpt-2

32. Carnitine Transferase, EC 2.3.1.21
   (9Z,12Z,15Z,18Z,21Z)-tetracosapentaenoylcarnitine + CoA <-> (9Z,12Z,15Z,18Z,21Z)-tetracosapentaenoyl-CoA + L-carnitine  (mitochondria)
   Genes: cpt-2

33. Carnitine Transferase, EC 2.3.1.21
   (6Z,9Z,12Z,15Z,18Z)-tetracosapentaenoylcarnitine + CoA <-> (6Z,9Z,12Z,15Z,18Z)-tetracosapentaenoyl-CoA + L-carnitine  (mitochondria)
   Genes: cpt-2

34. Carnitine Transferase, EC 3.6.1.15
   (9Z,12Z,15Z,18Z)-tetracosatetraenoylcarnitine + CoA <-> (9Z,12Z,15Z,18Z)-tetracosatetraenoyl-CoA + L-carnitine  (mitochondria)
   Genes: cpt-2

35. Active Transport
   L-carnitine [mitochondria] + propanoyl-CoA [cytosol] <-> L-carnitine [cytosol] + propanoyl-CoA [mitochondria]
   Evidence: PMID 12133002, 4475632, 5810070

36. Carnitine O-Palmitoyltransferase, EC 2.3.1.21
   (2E)-hexadecenoyl-CoA + L-carnitine <-> CoA + hexadecenoylcarnitine(9)  (cytosol)
   Genes: cpt-1

37. C161 Transport into the Mitochondria, EC 2.3.1.21
   hexadecenoylcarnitine(9) [cytosol] <-> hexadecenoylcarnitine(9) [mitochondria]
   Genes: dif-1

38. Transport of octadecenoyl-CoA into Mitochondrial Matrix, EC 2.3.1.21
   L-carnitine + oleoyl-CoA <-> CoA + octadecenoylcarnitine(5)  (cytosol)
   Genes: cpt-1
   Evidence: PMID 1988962

39. C181 Transport into the Mitochondria, EC 2.3.1.21
   octadecenoylcarnitine(5) [cytosol] <-> octadecenoylcarnitine(5) [mitochondria]
   Genes: dif-1
   Evidence: PMID 14598172

40. Carnitine O-Palmitoyltransferase, EC 2.3.1.21
   L-carnitine + linolenoyl-CoA <-> CoA + Alpha-Linolenyl Carnitine  (cytosol)
   Genes: cpt-1

41. Transport into the Mitochondria (Carnitine)
   Alpha-Linolenyl Carnitine [cytosol] <-> Alpha-Linolenyl Carnitine [mitochondria]
   Genes: dif-1

42. Production of Decanoylcarnitine, EC 2.3.1.21
   decanoyl-CoA + L-carnitine <-> CoA + Decanoyl Carnitine  (cytosol)
   Genes: cpt-1
   Evidence: PMID 18767270, 18075239

43. Production of Decenoylcarnitine, EC 2.3.1.21
   L-carnitine + decenoyl-CoA <-> CoA + Decenoyl Carnitine  (cytosol)
   Genes: cpt-1
   Evidence: PMID 7551818

44. Production of Decadienoylcarnitine, EC 2.3.1.21
   L-carnitine + 2-trans-4-cis-decadienoyl-CoA <-> CoA + Decadienoyl Carnitine  (cytosol)
   Genes: cpt-1
   Evidence: PMID 19578400

45. Production of Sebacoylcarnitine, EC 2.3.1.21
   L-carnitine + sebacoyl-CoA <-> CoA + Sebacoyl Carnitine  (cytosol)
   Genes: cpt-1
   Evidence: PMID 20173117

46. Transport of Sebacoyl Carnitine into Cytosol
   Sebacoyl Carnitine [peroxisome] <-> Sebacoyl Carnitine [cytosol]
   Genes: dif-1
   Evidence: PMID 18264800, 11001805, 10486279, 11257506

47. Production of 3-Ohdecanoylcarnitinec, EC 2.3.1.21
   (S)-hydroxydecanoyl-CoA + L-carnitine <-> CoA + 3-Hydroxydecanoylcarnitine  (cytosol)
   Genes: cpt-1
   Evidence: PMID 10657396, 15794660

48. Production of Dodecenoylcarnitine, EC 2.3.1.21
   (2E)-dodecenoyl-CoA + L-carnitine <-> CoA + Dodecenoyl Carnitine  (cytosol)
   Genes: cpt-1
   Evidence: PMID 18678604

49. Production of 3-Ohdodecanoylcarnitinec, EC 2.3.1.21
   (S)-3-hydroxydodecanoyl-CoA + L-carnitine <-> CoA + 3-Hydroxydodecanoylcarnitine  (cytosol)
   Genes: cpt-1
   Evidence: PMID 10657396, 15794660

50. Production of Tetradecenoylcarnitine, EC 2.3.1.21
   L-carnitine + tetradecenoyl-CoA <-> CoA + Tetradecenoyl Carnitine  (cytosol)
   Genes: cpt-1
   Evidence: PMID 19327992, 18670371, 15466478, 11433098

51. Production of 3-Hydroxytetradecenoyl Carnitine, EC 2.3.1.21
   L-carnitine + 3-hydroxy tetradecenoyl-7-CoA <-> CoA + 3-Hydroxy Tetradecenoyl-7-Carnitine  (cytosol)
   Genes: cpt-1
   Evidence: PMID 21281499

52. Production of Tetradecadienoylcarnitine, EC 2.3.1.21
   L-carnitine + tetradecadienoyl-CoA <-> CoA + Tetradecadienoyl Carnitine  (cytosol)
   Genes: cpt-1
   Evidence: PMID 11433098

53. Production of 3-Hydroxytetradeca Dienoyl Carnitine, EC 2.3.1.21
   L-carnitine + 3-hydroxy trans5,8tetradecadienoyl-CoA <-> CoA + 3-Hydroxy Trans5,8Tetradecadienoyl Carnitine  (cytosol)
   Genes: cpt-1
   Evidence: PMID 21281499

54. Production of 3-Hydroxytetradecanoylcarnitine, EC 2.3.1.21
   (S)-3-hydroxytetradecanoyl-CoA + L-carnitine <-> CoA + 3-Hydroxy-Tetradecanoyl Carnitine  (cytosol)
   Genes: cpt-1
   Evidence: PMID 15896654

55. Production of 3-Hydroxyhexadecenoylcarnitine, EC 2.3.1.21
   L-carnitine + 3-hydroxyhexadecenoyl-CoA <-> CoA + 3-Hydroxyhexadecenoylcarnitine  (cytosol)
   Genes: cpt-1
   Evidence: PMID 15794660

56. Production of 3-Hydroxy Hexadecadienoyl Carnitine, EC 2.3.1.21
   L-carnitine + 3-hydroxy trans7,10-hexadecadienoyl-CoA <-> CoA + 3-Hydroxy Trans7,10-Hexadecadienoyl Carnitine  (cytosol)
   Genes: cpt-1
   Evidence: PMID 21281499

57. Production of Hexadecanedioylcarnitine, EC 2.3.1.21
   L-carnitine + hexadecanedioyl-CoA <-> CoA + hexadecanedioic acid mono-L-carnitine ester  (cytosol)
   Genes: cpt-1
   Evidence: PMID 20173117
   Note: Journal of lipid research vol 15(1974)

58. Production of 3-Hydroxyhexadecanoylcarnitinec, EC 2.3.1.21
   L-carnitine + 3-hydroxyhexadecanoyl-CoA <-> CoA + 3-Hydroxyhexadecanoylcarnitine  (cytosol)
   Genes: cpt-1
   Evidence: PMID 15794660

59. Production of 3-Hydroxyoctadecenoylcarnitinec, EC 2.3.1.21
   L-carnitine + 3-hydroxyoctadecenoyl-CoA <-> CoA + 3-Hydroxy-Octadecenoyl Carnitine  (cytosol)
   Genes: cpt-1
   Evidence: PMID 15794660

60. Production of 3-Hydroxyoctadecadienoylcarnitine, EC 2.3.1.21
   L-carnitine + 3-hydroxyoctadecadienoyl-CoA <-> CoA + 3-Hydroxyoctadecadienoylcarnitine  (cytosol)
   Genes: cpt-1
   Evidence: PMID 15794660

61. Production of 3-Hydroxyoctadecanoylcarnitine, EC 2.3.1.21
   L-carnitine + (S)-3-hydroxyoctadecanoyl-CoA <-> CoA + 3-Hydroxyoctadecanoyl Carnitine  (cytosol)
   Genes: cpt-1
   Evidence: PMID 7977144

62. Production of 3-Hydroxybytyryl Carnitinec, EC 2.3.1.21
   (R)-3-hydroxybutanoyl-CoA + L-carnitine <-> CoA + 3-Hydroxy Butyryl Carnitine  (cytosol)
   Genes: cpt-1
   Evidence: PMID 17442642

63. Production of Isovalerylcarnitine, EC 2.3.1.21
   isovaleryl-CoA + L-carnitine <-> CoA + Isovaleryl Carnitine  (cytosol)
   Genes: cpt-1
   Evidence: PMID 20807522, 20591710

64. Production of Tiglylcarnitine, EC 2.3.1.21
   L-carnitine + tiglyl-CoA <-> CoA + Tiglyl Carnitine  (cytosol)
   Genes: cpt-1
   Evidence: PMID 8930414, 14518824

65. Production of Hexanoylcarnitine, EC 2.3.1.21
   hexanoyl-CoA + L-carnitine <-> CoA + Hexanoyl Carnitine  (cytosol)
   Genes: cpt-1
   Evidence: PMID 8214594, 8496747, 8491807

66. Production of Adipoylcarnitine, EC 2.3.1.21
   L-carnitine + adipoyl-CoA <-> CoA + Adipoyl Carnitine  (cytosol)
   Genes: cpt-1

67. Transport of Adipoyl Carnitine into Cytosol
   Adipoyl Carnitine [peroxisome] <-> Adipoyl Carnitine [cytosol]
   Genes: dif-1
   Evidence: PMID 18264800, 11001805, 10486279, 11257506

68. Production of Ocetenoylcarnitine, EC 2.3.1.21
   L-carnitine + octenoyl-CoA <-> CoA + Octenoyl Carnitine  (cytosol)
   Genes: cpt-1
   Evidence: PMID 16046200

69. Production of Suberylcarnitine, EC 2.3.1.21
   L-carnitine + suberyl-CoA <-> CoA + Suberyl Carnitine  (cytosol)
   Genes: cpt-1

70. Transport of Suberyl Carnitine into Cytosol
   Suberyl Carnitine [peroxisome] <-> Suberyl Carnitine [cytosol]
   Genes: dif-1
   Evidence: PMID 18264800, 11001805, 10486279, 11257506

71. Formation of Dodecanedioyl Carnitine, EC 2.3.1.21
   L-carnitine + dodecanedioyl-CoA <-> CoA + Dodecanedioyl Carnitine  (cytosol)
   Genes: cpt-1
   Evidence: PMID 16146704

72. Transport of Dodecanedioyl Carnitine into Cytosol
   Dodecanedioyl Carnitine [peroxisome] <-> Dodecanedioyl Carnitine [cytosol]
   Genes: dif-1
   Evidence: PMID 18264800, 11001805, 10486279, 11257506

73. Succ->C4Dcc, EC 2.3.1.21
   L-carnitine + succinyl-CoA <-> CoA + Succinyl Carnitine  (cytosol)
   Genes: cpt-1
   Evidence: PMID 15060085

74. Transport of Succinyl Carnitine into Cytosol
   Succinyl Carnitine [peroxisome] <-> Succinyl Carnitine [cytosol]
   Genes: dif-1
   Evidence: PMID 18264800, 11001805, 10486279, 11257506

75. Production of Glutaryl Carnitine, EC 2.3.1.21
   glutaryl-CoA + H+ + L-carnitine <-> CoA + Glutaryl Carnitine  (cytosol)
   Genes: cpt-1
   Evidence: PMID 16602100
   Note: http://www.perkinelmergenetics.com/GlutaricAcidemiaTypeI.html

76. (3-Hydroxyisovalerylcoa->3-Hydroxyisovalerylcarnitine), EC 2.3.1.21
   L-carnitine + 3-hydroxyisovaleryl-CoA <-> CoA + 3-Hydroxy-Isovaleryl Carnitine  (cytosol)
   Genes: cpt-1
   Evidence: PMID 8582058
   Note: http://www.perkinelmergenetics.com/3Hydroxy3MethylglutarylCoALyaseDeficiency.html

77. Transport of 11-Octadecenoyl Carnitine into the Mitochondrial Matrix
   L-carnitine + 11-octadecenoyl-CoA <-> CoA + (11Z)-octadecenoylcarnitine  (cytosol)
   Genes: cpt-1
   Evidence: PMID 10856709, 9063439, 11257506

78. Transport of 11-Octadecenoyl Carnitine into the Mitochondrial Matrix
   (11Z)-octadecenoylcarnitine [cytosol] <-> (11Z)-octadecenoylcarnitine [mitochondria]
   Genes: dif-1
   Evidence: PMID 10856709, 9063439, 11257506

79. Transport of 11-Octadecenoyl Carnitine into the Mitochondrial Matrix, EC 2.3.1.21
   CoA + (11Z)-octadecenoylcarnitine <-> L-carnitine + 11-octadecenoyl-CoA  (mitochondria)
   Genes: cpt-2
   Evidence: PMID 10856709, 9063439, 11257506

80. Transport of octadecenoyl-CoA into Mitochondrial Matrix, EC 2.3.1.21
   CoA + Octadecenoyl Carnitine (Hypothetical, Position Of Double Bond Unknown) <-> L-carnitine + octadecenoyl-CoA  (mitochondria)
   Genes: cpt-2
   Evidence: PMID 10856709, 9063439, 11257506

81. Fatty Acid Beta Oxidation (C18:1->C18:1Oh), Mitochondrial
   FAD + H2O + octadecenoyl-CoA -> FADH2 + 3-hydroxyoctadecenoyl-CoA  (mitochondria)
   Genes: acdh-12 and (ech-1.1 or ech-1.2)
   Evidence: PMID 9510849

82. Transport of 3-Hydroxyoctadecenoylcoa from Mitochondria into the Cytosol
   3-hydroxyoctadecenoyl-CoA [mitochondria] <-> 3-hydroxyoctadecenoyl-CoA [cytosol]
   Genes: acbp-1
   Evidence: PMID 20511713, 11859412, 16908521, 8001684

83. Beta Oxidation Fatty Acid, EC 4.2.1.74
   5 CoA + 4 FAD + 5 H2O + 5 NAD+ + 11-octadecenoyl-CoA -> 5 acetyl-CoA + 4 FADH2 + 5 H+ + 5 NADH + octanoyl-CoA  (mitochondria)
   Genes: acdh-10 or acdh-8

84. Fatty Acid Beta Oxidation (C18:1->C16:1), Mitochondrial
   CoA + FAD + H2O + NAD+ + 11-octadecenoyl-CoA -> acetyl-CoA + FADH2 + H+ + NADH + palmitoleoyl-CoA  (mitochondria)
   Genes: acdh-12 and (ech-1.1 or ech-1.2) and hadb-1
   Evidence: PMID 20195903, 20490924, 17143551

85. Beta Oxidation Fatty Acid, EC 4.2.1.74
   4 CoA + 3 FAD + 4 H2O + 4 NAD+ + palmitoleoyl-CoA -> 4 acetyl-CoA + 3 FADH2 + 4 H+ + 4 NADH + octanoyl-CoA  (mitochondria)
   Genes: acdh-10 or acdh-8

86. Fatty Acid Beta Oxidation (C16:1->C14:1), Mitochondrial
   CoA + FAD + H2O + NAD+ + palmitoleoyl-CoA -> (7Z)-tetradecenoyl-CoA + acetyl-CoA + FADH2 + H+ + NADH  (mitochondria)
   Genes: acdh-12 and (ech-1.1 or ech-1.2) and hadb-1
   Evidence: PMID 20195903, 20490924, 17143551

87. Fatty Acid Beta Oxidation (C14:1->C12:1), Mitochondrial
   (7Z)-tetradecenoyl-CoA + CoA + FAD + H2O + NAD+ -> acetyl-CoA + FADH2 + H+ + NADH + 5-dodecenoyl-CoA  (mitochondria)
   Genes: acdh-12 and (ech-1.1 or ech-1.2) and hadb-1
   Evidence: PMID 20195903, 20490924, 17143551

88. Fatty Acid Beta Oxidation (C12:1->C10:1), Mitochondrial
   CoA + FAD + H2O + NAD+ + 5-dodecenoyl-CoA -> acetyl-CoA + FADH2 + H+ + NADH + trans-3-decenoyl-CoA  (mitochondria)
   Genes: (acdh-10 or acdh-8) and ech-6 and B0272.3 and acaa-2
   Evidence: PMID 20195903, 20490924, 17143551

89. Fatty Acid Beta Oxidation (C14:1->C14:1Oh), Mitochondrial
   (7Z)-tetradecenoyl-CoA + FAD + H2O -> FADH2 + 3-hydroxy tetradecenoyl-7-CoA  (mitochondria)
   Genes: acdh-12 and (ech-1.1 or ech-1.2)
   Evidence: PMID 21281499

90. transport of 3-hydroxytetradecenoyl-CoA from mitochondria into cytosol
   3-hydroxy tetradecenoyl-7-CoA [mitochondria] <-> 3-hydroxy tetradecenoyl-7-CoA [cytosol]
   Genes: acbp-1
   Evidence: PMID 20511713, 11859412, 16908521, 8001684

91. Production of 3-Hydroxyhexadecenoylcoa
   FAD + H2O + palmitoleoyl-CoA -> FADH2 + 3-hydroxyhexadecenoyl-CoA  (mitochondria)
   Genes: acdh-12 and (ech-1.1 or ech-1.2)
   Evidence: PMID 9510849, 10657369

92. Transport of 3-Hydroxyhexadecenoylcoa from Mitochondria into the Cytosol
   3-hydroxyhexadecenoyl-CoA [mitochondria] <-> 3-hydroxyhexadecenoyl-CoA [cytosol]
   Genes: acbp-1
   Evidence: PMID 20511713, 11859412, 16908521, 8001684

93. Transport of octadecenoyl-CoA into Mitochondrial Matrix
   L-carnitine + octadecenoyl-CoA <-> CoA + Octadecenoyl Carnitine (Hypothetical, Position Of Double Bond Unknown)  (cytosol)
   Genes: cpt-1
   Evidence: PMID 10856709, 9063439, 11257506

94. Transport of octadecenoyl-CoA into Mitochondrial Matrix
   Octadecenoyl Carnitine (Hypothetical, Position Of Double Bond Unknown) [cytosol] <-> Octadecenoyl Carnitine (Hypothetical, Position Of Double Bond Unknown) [mitochondria]
   Genes: dif-1
   Evidence: PMID 10856709, 9063439, 11257506

95. Fatty Acid Beta Oxidation (C18:3->C16:3), Mitochondrial
   CoA + FAD + H2O + linolenoyl-CoA + NAD+ -> acetyl-CoA + FADH2 + H+ + NADH + 7,10,13-hexadecatrienoyl-CoA  (mitochondria)
   Genes: acdh-12 and (ech-1.1 or ech-1.2) and hadb-1
   Evidence: PMID 20195903, 20490924, 17143551

96. Fatty Acid Beta Oxidation (C16:3->C14:3), Mitochondrial
   CoA + FAD + H2O + NAD+ + 7,10,13-hexadecatrienoyl-CoA -> acetyl-CoA + FADH2 + H+ + NADH + 5,8,11-tetradecatrienoyl-CoA  (mitochondria)
   Genes: acdh-12 and (ech-1.1 or ech-1.2) and hadb-1
   Evidence: PMID 20195903, 20490924, 17143551

97. Fatty Acid Beta Oxidation (C14:3->C12:3), Mitochondrial
   CoA + FAD + H2O + NAD+ + 5,8,11-tetradecatrienoyl-CoA -> acetyl-CoA + FADH2 + H+ + NADH + 3,6,9-dodecatrienoyl-CoA  (mitochondria)
   Genes: acdh-12 and (ech-1.1 or ech-1.2) and hadb-1
   Evidence: PMID 20195903, 20490924, 17143551

98. Hydrolysis of 7, 10, 13-Hexadecatrienoylcoa to 7, 10, 13-Hexadecatrienoic Acid, EC 3.1.2.2
   H2O + 7,10,13-hexadecatrienoyl-CoA -> CoA + H+ + (Z,Z,Z)-7,10,13-hexadecatrienoic acid  (mitochondria)
   Genes: C37H5.13 or F25E2.3 or C25H3.14 or C25H3.3 or T05E7.1
   Evidence: PMID 11755680

99. Beta Oxidation Fatty Acid, EC 4.2.1.74
   5 CoA + 4 FAD + 5 H2O + 5 NAD+ + oleoyl-CoA -> 5 acetyl-CoA + 4 FADH2 + 5 H+ + 5 NADH + octanoyl-CoA  (mitochondria)
   Genes: acdh-10 or acdh-8

100. Beta Oxidation of Long Chain Fatty Acid, EC 1.3.8.7
   7 CoA + 7 FAD + 7 H2O + 7 NAD+ + palmitoyl-CoA -> 8 acetyl-CoA + 7 FADH2 + 7 H+ + 7 NADH  (mitochondria)
   Genes: acdh-10 or acdh-8
   Evidence: PMID 2565344, 3035565

101. Beta Oxidation of Long Chain Fatty Acid, EC 4.2.1.74
   4 CoA + 4 FAD + 4 H2O + 4 NAD+ + palmitoyl-CoA -> 4 acetyl-CoA + 4 FADH2 + 4 H+ + 4 NADH + octanoyl-CoA  (mitochondria)
   Genes: acdh-10 or acdh-8

102. Beta Oxidation of Long Chain Fatty Acid (Odd Chain), EC 1.3.8.7
   7 CoA + 7 FAD + 7 H2O + heptadecanoyl-CoA + 7 NAD+ -> 7 acetyl-CoA + 7 FADH2 + 7 H+ + 7 NADH + propanoyl-CoA  (mitochondria)
   Genes: acdh-10 or acdh-8
   Evidence: PMID 2565344

103. Beta Oxidation of Fatty Acid, EC 4.2.1.74
   (6Z,9Z)-octadecadienoyl-CoA + 5 CoA + 3 FAD + 5 H2O + 5 NAD+ -> 5 acetyl-CoA + 3 FADH2 + 5 H+ + 5 NADH + octanoyl-CoA  (mitochondria)
   Genes: acdh-10 or acdh-8

104. Beta Oxidation of Long Chain Fatty Acid, EC 4.2.1.74
   5 CoA + 2 FAD + gamma-linolenoyl-CoA + 5 H2O + 5 NAD+ -> 5 acetyl-CoA + 2 FADH2 + 5 H+ + 5 NADH + octanoyl-CoA  (peroxisome)
   Genes: (dhs-28 and (acox-1.1 or acox-1.2 or acox-1.3 or acox-1.4)) or ((ech-8 or ech-9) and (acox-1.1 or acox-1.2 or acox-1.3 or acox-1.4))

105. Fatty Acid Beta Oxidation (C8->C6), Peroxisomal
   CoA + FAD + H2O + NAD+ + octanoyl-CoA -> acetyl-CoA + FADH2 + H+ + hexanoyl-CoA + NADH  (peroxisome)
   Genes: (ech-8 or ech-9) and dhs-28 and (acox-1.1 or acox-1.2 or acox-1.3 or acox-1.4)
   Evidence: PMID 11411544

106. Fatty Acid Beta Oxidation (C6->C4), Peroxisomal
   CoA + FAD + H2O + hexanoyl-CoA + NAD+ -> acetyl-CoA + butyryl-CoA + FADH2 + H+ + NADH  (peroxisome)
   Genes: (ech-8 or ech-9) and dhs-28 and (acox-1.1 or acox-1.2 or acox-1.3 or acox-1.4)
   Evidence: PMID 11356164

107. Hexanoyl-CoA hydrolase, Peroxisome, EC 3.1.2.-
   H2O + hexanoyl-CoA -> CoA + H+ + hexanoic acid  (peroxisome)
   Genes: C37H5.13 or F25E2.3

108. Beta Oxidation of Long Chain Fatty Acid, EC 4.2.1.74
   CoA + eicosanoyl-CoA + FAD + H2O + NAD+ -> acetyl-CoA + FADH2 + H+ + NADH + stearoyl-CoA  (mitochondria)
   Genes: acdh-10 or acdh-8

109. Fatty Acid Beta Oxidation (C18->C18Oh), Mitochondrial
   FAD + H2O + stearoyl-CoA -> FADH2 + (S)-3-hydroxyoctadecanoyl-CoA  (mitochondria)
   Genes: acdh-12 and (ech-1.1 or ech-1.2)
   Evidence: PMID 11751554

110. diazepam binding inhibitor, acyl-CoA binding protein
   (S)-3-hydroxyoctadecanoyl-CoA [mitochondria] <-> (S)-3-hydroxyoctadecanoyl-CoA [cytosol]
   Genes: acbp-1
   Evidence: PMID 20511713, 11859412, 16908521, 8001684

111. Beta Oxidation of Fatty Acid, EC 4.2.1.74
   CoA + dihomo-gamma-linolenoyl-CoA + FAD + H2O + NAD+ -> acetyl-CoA + FADH2 + gamma-linolenoyl-CoA + H+ + NADH  (mitochondria)
   Genes: acdh-10 or acdh-8

112. Beta Oxidation of Fatty Acid, EC 4.2.1.74
   5 CoA + gamma-linolenoyl-CoA + 5 H2O + 5 NAD+ + 2 O2 -> 5 acetyl-CoA + 5 H+ + 2 H2O2 + 5 NADH + octanoyl-CoA  (mitochondria)
   Genes: acdh-10 or acdh-8

113. Beta Oxidation Fatty Acid, EC 4.2.1.74
   (8Z,11Z,14Z,17Z)-eicosatetraenoyl-CoA + CoA + FAD + H2O + NAD+ -> (6Z,9Z,12Z,15Z)-octadecatetraenoyl-CoA + acetyl-CoA + FADH2 + H+ + NADH  (mitochondria)
   Genes: acdh-10 or acdh-8

114. Beta Oxidation of Fatty Acid, EC 4.2.1.74
   (6Z,9Z,12Z,15Z)-octadecatetraenoyl-CoA + 5 CoA + FAD + 5 H2O + 5 NAD+ -> 5 acetyl-CoA + FADH2 + 5 H+ + 5 NADH + octanoyl-CoA  (mitochondria)
   Genes: acdh-10 or acdh-8

115. Fatty Acid Beta Oxidation (C18:4->C16:4), Mitochondrial
   (6Z,9Z,12Z,15Z)-octadecatetraenoyl-CoA + CoA + FAD + H2O + NAD+ -> acetyl-CoA + FADH2 + H+ + NADH + 4,7,10,13-hexadecatetraenoyl-CoA  (mitochondria)
   Genes: acdh-12 and (ech-1.1 or ech-1.2) and hadb-1
   Evidence: PMID 20195903, 20490924, 17143551

116. Fatty Acid Beta Oxidation (C16:4->C16:5), Mitochondrial, EC 1.3.8.-
   FAD + 4,7,10,13-hexadecatetraenoyl-CoA -> FADH2 + 2,4,7,10,13-hexadecapentaenoyl-CoA  (mitochondria)
   Genes: acdh-12
   Evidence: PMID 17374501

117. Fatty Acid Beta Oxidation (C16:5->C16:4), Mitochondrial, EC 1.3.1.124
   H+ + NADPH + 2,4,7,10,13-hexadecapentaenoyl-CoA -> NADP+ + 3,7,10,13-hexadecatetraenoyl-CoA  (mitochondria)
   Genes: decr-1.1 or decr-1.2 or decr-1.3
   Evidence: PMID 7818482

118. Beta Oxidation of Long Chain Fatty Acid, EC 4.2.1.74
   (7Z,10Z,13Z,16Z)-docosatetraenoyl-CoA + CoA + FAD + H2O + NAD+ -> acetyl-CoA + arachidonoyl-CoA + FADH2 + H+ + NADH  (mitochondria)
   Genes: acdh-10 or acdh-8

119. Beta Oxidation of Long Chain Fatty Acid, EC 1.3.8.7
   arachidonoyl-CoA + 9 CoA + 5 FAD + 9 H2O + 9 NAD+ -> 10 acetyl-CoA + 5 FADH2 + 9 H+ + 9 NADH  (mitochondria)
   Genes: acdh-10 or acdh-8
   Evidence: PMID 2565344, 3035565

120. acyl-CoA oxidase, EC 1.3.3.6
   arachidonoyl-CoA + O2 -> 2-trans-cis,cis,cis,cis-4,8,11,14-eicosapentaenoyl-CoA + H2O2  (mitochondria)
   Genes: acox-1.1 or acox-1.2 or acox-1.3 or acox-1.4
   Evidence: PMID 10407780, 7775433

121. Fatty Acid Beta Oxidation (C20:4->C18:4), Mitochondrial
   arachidonoyl-CoA + CoA + FAD + H2O + NAD+ -> acetyl-CoA + FADH2 + H+ + NADH + 3,6,9,12-octadecatetraenoyl-CoA  (mitochondria)
   Genes: acdh-12 and (ech-1.1 or ech-1.2) and hadb-1
   Evidence: PMID 20195903, 20490924, 17143551

122. Beta Oxidation of Long Chain Fatty Acid, EC 4.2.1.74
   (4Z,7Z,10Z,13Z,16Z,19Z)-docosahexaenoyl-CoA + CoA + H2O + NAD+ -> (5Z,8Z,11Z,14Z,17Z)-eicosapentaenoyl-CoA + acetyl-CoA + H+ + NADH  (mitochondria)
   Genes: (F58A6.1 and (decr-1.1 or decr-1.2 or decr-1.3) and (ech-1.1 or ech-1.2) and hadb-1) or (ech-4 and F58A6.1 and (decr-1.1 or decr-1.2 or decr-1.3) and (ech-1.1 or ech-1.2) and hadb-1) or (acdh-13 and F58A6.1 and (decr-1.1 or decr-1.2 or decr-1.3) and (ech-1.1 or ech-1.2) and hadb-1) or (acdh-13 and ech-4 and F58A6.1 and (decr-1.1 or decr-1.2 or decr-1.3) and (ech-1.1 or ech-1.2) and hadb-1)
   Evidence: PMID 2565344, 3035565

123. Beta Oxidation of Fatty Acid, EC 4.2.1.74
   (5Z,8Z,11Z,14Z,17Z)-eicosapentaenoyl-CoA + CoA + H2O + NAD+ -> (6Z,9Z,12Z,15Z)-octadecatetraenoyl-CoA + acetyl-CoA + H+ + NADH  (mitochondria)
   Genes: acdh-10 or acdh-8

124. Fatty Acid Beta Oxidation (C20:5->C18:5), Mitochondrial
   (5Z,8Z,11Z,14Z,17Z)-eicosapentaenoyl-CoA + CoA + FAD + H2O + NAD+ -> acetyl-CoA + FADH2 + H+ + NADH + 3,6,9,12,15-octadecapentenoyl-CoA  (mitochondria)
   Genes: acdh-12 and (ech-1.1 or ech-1.2) and hadb-1
   Evidence: PMID 20195903, 20490924, 17143551

125. acyl-CoA thioesterase, EC 3.1.2.2
   (5Z,8Z,11Z,14Z,17Z)-eicosapentaenoyl-CoA + H2O -> CoA + H+ + 5,8,11,14,17-eicosapentenoic acid  (mitochondria)
   Genes: C37H5.13 or F25E2.3 or C25H3.14 or C25H3.3 or T05E7.1
   Evidence: PMID 11755680

126. Beta Oxidation of Long Chain Fatty Acid, EC 4.2.1.74
   (15Z)-tetracosenoyl-CoA + 3 CoA + 3 FAD + 3 H2O + 3 NAD+ -> 3 acetyl-CoA + 3 FADH2 + 3 H+ + 3 NADH + oleoyl-CoA  (peroxisome)
   Genes: (dhs-28 and (acox-1.1 or acox-1.2 or acox-1.3 or acox-1.4)) or ((ech-8 or ech-9) and (acox-1.1 or acox-1.2 or acox-1.3 or acox-1.4))

127. Beta Oxidation of Long Chain Fatty Acid, EC 4.2.1.74
   (9Z,12Z,15Z,18Z)-tetracosatetraenoyl-CoA + CoA + FAD + H2O + NAD+ -> (7Z,10Z,13Z,16Z)-docosatetraenoyl-CoA + acetyl-CoA + FADH2 + H+ + NADH  (peroxisome)
   Genes: (dhs-28 and (acox-1.1 or acox-1.2 or acox-1.3 or acox-1.4)) or ((ech-8 or ech-9) and (acox-1.1 or acox-1.2 or acox-1.3 or acox-1.4))

128. Beta Oxidation of Long Chain Fatty Acid, EC 4.2.1.74
   (7Z,10Z,13Z,16Z)-docosatetraenoyl-CoA + CoA + FAD + H2O + NAD+ -> acetyl-CoA + arachidonoyl-CoA + FADH2 + H+ + NADH  (peroxisome)
   Genes: (dhs-28 and (acox-1.1 or acox-1.2 or acox-1.3 or acox-1.4)) or ((ech-8 or ech-9) and (acox-1.1 or acox-1.2 or acox-1.3 or acox-1.4))

129. palmitoyl-CoA:L-carnitine O-palmitoyltransferase, EC 2.3.1.21
   arachidonoyl-CoA + L-carnitine -> arachidonyl-carnitine + CoA  (peroxisome)
   Genes: cpt-1 and cpt-2
   Evidence: PMID 1735445, 1988962, 2355017, 6361812, 7892212

130. Fatty Acid Beta Oxidation (C20:4->C20:5), Peroxisomal, EC 1.3.3.6
   arachidonoyl-CoA + FAD -> FADH2 + 2,5,8,11,14-eicosapentaenoyl-CoA  (peroxisome)
   Genes: acox-1.1 or acox-1.2 or acox-1.3 or acox-1.4
   Evidence: PMID 18536048, 17458872

131. Fatty Acid Beta Oxidation (C20:5->C18:4), Peroxisomal
   CoA + H2O + NAD+ + 2,5,8,11,14-eicosapentaenoyl-CoA -> acetyl-CoA + H+ + NADH + 3,6,9,12-octadecatetraenoyl-CoA  (peroxisome)
   Genes: (ech-8 or ech-9) and dhs-28
   Evidence: PMID 20064629

132. Isomerization (C18:4), Peroxisomal
   3,6,9,12-octadecatetraenoyl-CoA -> 2,6,9,12-octadecatetraenoyl-CoA  (peroxisome)
   Genes: ech-8 or ech-9 or ech-4
   Evidence: PMID 1495956, 2303409, 10419495, 3582650